2508289.5 (emmamglass/ProbioticsAndWomensHealth): Sulfur metabolism
Organism: Pandoraea commovens
10 reactions and 28 genes.
The model file names no subsystems; reactions are grouped by the subsystem or pathway that their identifiers have in BiGG, VMH, KEGG or MetaCyc, so a group may be only a fragment of its pathway.
Gene identifiers with a prefix, such as dex:HWD60_17145, appear to be sequence matches in KEGG and can belong to other species.

reaction | equation | compartment | EC | gene rule | PMID
Phosphoadenylyl-Sulfate Reductase (Thioredoxin) | 3-phosphoadenylylsulfate + trdrd <=> Adenosine 3-5-bisphosphate + H+ + Sulfite + trdox | cytosol | 1.8.4.8 | dex:HWD60_17145 or pox:MB84_10605 | -
Sulfite:ferricytochrome-c oxidoreductase | H2O + Sulfite + 2 Cytochrome c3+ <=> Sulfate + 3 H+ + 2 Cytochrome c2+ | cytosol | 1.8.2.1 | poh:DPM16_08065 or pspu:NA29_03510 or pnr:AT302_07260 | -
hydrogen-sulfide:flavocytochrome c oxidoreductase | 2 Cytochrome c3+ + H2S <=> S + H+ + 2 Cytochrome c2+ | cytosol | 1.8.2.3 | metu:GNH96_09675 or pspu:NA29_03410 or pbh:AAW51_0344 or mgm:Mmc1_2995 or pox:MB84_03635 | -
alkanesulfonate, reduced-FMN:oxygen oxidoreductase | Alkanesulfonate + O2 + FMNH2 <=> H2O + FMN + Sulfite + RCHO | cytosol | 1.14.14.5 | pam:PANA_1376 or bbt:BBta_4737 or sci:B446_31610 or pspu:NA29_10265 or pspu:NA29_18855 or pspu:NA29_18860 or arh:AHiyo8_35660 or pspu:NA29_15705 or ava:Ava_2443 or gbe:GbCGDNIH1_2420 | -
thiosulfate:cyanide sulfurtranserase | HCN + H2S2O3 <=> Thiocyanate + H+ + Sulfite | cytosol | 2.8.1.1 | pset:THL1_4112 or pspu:NA29_12145 or ppno:DA70_04420 | -
Sulfite oxidase | H2O + O2 + Sulfite => H2O2 + Sulfate + H+ | cytosol | 1.8.3.1 | dai:Desaci_1434 | -
thiosulfate:6-decylubiquinone oxidoreductase | Decylubiquinone + 2 H2S2O3 <=> Decylubiquinol + Tetrathionate | cytosol | 1.8.5.2 | cfus:CYFUS_006445 | -
dimethyl sulfide:menaquinone oxidoreductase | Methyl sulfide + H2O + mql7 <=> DMSO + Menaquinol | cytosol | 1.8.5.3 | hma:rrnAC1215 or dal:Dalk_4207 | -
Methanesulfonate,Nadh:Oxygen Oxidoreductase | methanesulfonate + NADH + O2 + H+ => H2O + NAD + Formaldehyde + Sulfite | cytosol | 1.14.13.111 | cnc:CNE_BB1p12340 | -
L-Homocysteine Hydrogen-Sulfide-Lyase (Deaminating; 2-Oxobutanoate-Forming) | H2O + Homocysteine => NH3 + H+ + 2-Oxobutyrate + H2S | cytosol | 4.4.1.2 | - | -